Thiamine diphosphate biosynthesis in Hebeloma cylindrosporum

Class: Cofactor biosynthesis. Proteins placed by automatic annotation (unreviewed entries).

Sub-pathway: thiamine diphosphate from thiamine
Step 1 of 1: thiamine diphosphokinase (EC 2.7.6.2). Genes: M413DRAFT_446683 (A0A0C2XQ74)
  thiamine + ATP = thiamine diphosphate + AMP + H(+) [RHEA:11576]

Sub-pathway: thiamine phosphate from 4-amino-2-methyl-5-diphosphomethylpyrimidine and 4-methyl-5-(2-phosphoethyl)-thiazole
Step 1 of 1: thiamine phosphate synthase (EC 2.5.1.3); hydroxyethylthiazole kinase (EC 2.7.1.50). Genes: M413DRAFT_66738 (A0A0C3C9E6)
  4-methyl-5-(2-phosphooxyethyl)-thiazole + 4-amino-2-methyl-5-(diphosphooxymethyl)pyrimidine + H(+) = thiamine phosphate + diphosphate [RHEA:22328]
  2-(2-carboxy-4-methylthiazol-5-yl)ethyl phosphate + 4-amino-2-methyl-5-(diphosphooxymethyl)pyrimidine + 2 H(+) = thiamine phosphate + CO2 + diphosphate [RHEA:47848]
  2-[(2R,5Z)-2-carboxy-4-methylthiazol-5(2H)-ylidene]ethyl phosphate + 4-amino-2-methyl-5-(diphosphooxymethyl)pyrimidine + 2 H(+) = thiamine phosphate + CO2 + diphosphate [RHEA:47844]
  5-(2-hydroxyethyl)-4-methylthiazole + ATP = 4-methyl-5-(2-phosphooxyethyl)-thiazole + ADP + H(+) [RHEA:24212]
